Pathway: Drug metabolism - cytochrome P450 - Polistes fuscatus (common paper wasp)
KEGG pathway pfuc00982
Organism: Polistes fuscatus (common paper wasp) (Eukaryotes > Animals > Insects > Hymenoptera)
Projected from a reference pathway through KEGG orthologs, so not all of it need apply to this organism.
Class: Metabolism > Xenobiotics biodegradation and metabolism

[Reactions]
Morphine (BAN) => Morphine-3-glucuronide. Morphine + UDP-glucuronate <=> Morphine-3-glucuronide + UDP (R08262, EC 2.4.1.17). Catalysed by glucuronosyltransferase: 122514786, 122515285, 122516051, 122516053, 122516186, 122523438, 122524942, 122525934.
Morphine (BAN) => Morphine-6-glucuronide. Morphine + UDP-glucuronate <=> Morphine-6-glucuronide + UDP (R08263, EC 2.4.1.17). Catalysed by glucuronosyltransferase: 122514786, 122515285, 122516051, 122516053, 122516186, 122523438, 122524942, 122525934.
Codeine (USP) => Codeine-6-glucuronide. UDP-glucuronate + Codeine <=> UDP + Codeine-6-glucuronide (R08261, EC 2.4.1.17). Catalysed by glucuronosyltransferase: 122514786, 122515285, 122516051, 122516053, 122516186, 122523438, 122524942, 122525934.
Aldophosphamide => 4-Glutathionyl cyclophosphamide. Aldophosphamide + Glutathione <=> 4-Glutathionyl cyclophosphamide + H2O (R08280, EC 2.5.1.18). Catalysed by glutathione S-transferase: gfzf (122513329), 122514056, 122517728, 122517982, 122517983, 122518209; prostaglandin-H2 D-isomerase / glutathione transferase: 122513860, GstS4 (122519718).
Aldophosphamide => Alcophosphamide. Aldophosphamide + NADH + H+ <=> Alcophosphamide + NAD+ (R08281, EC 1.1.1.1). Catalysed by S-(hydroxymethyl)glutathione dehydrogenase / alcohol dehydrogenase: Fdh (122525299).
Aldophosphamide => Carboxyphosphamide. Aldophosphamide + NAD+ + H2O <=> Carboxyphosphamide + NADH + H+ (R08282, EC 1.2.1.5). Catalysed by aldehyde dehydrogenase (NAD(P)+): Aldh-III (122516812).
Aldophosphamide => Carboxyphosphamide. Aldophosphamide + NADP+ + H2O <=> Carboxyphosphamide + NADPH + H+ (R08283, EC 1.2.1.5). Catalysed by aldehyde dehydrogenase (NAD(P)+): Aldh-III.
2-Phenyl-1,3-propanediol monocarbamate => 3-Carbamoyl-2-phenylpropionaldehyde. 2-Phenyl-1,3-propanediol monocarbamate + NAD+ <=> 3-Carbamoyl-2-phenylpropionaldehyde + NADH + H+ (R08306, EC 1.1.1.1). Catalysed by S-(hydroxymethyl)glutathione dehydrogenase / alcohol dehydrogenase: Fdh.
3-Carbamoyl-2-phenylpropionaldehyde => 3-Carbamoyl-2-phenylpropionic acid. 3-Carbamoyl-2-phenylpropionaldehyde + NAD+ + H2O <=> 3-Carbamoyl-2-phenylpropionic acid + NADH + H+ (R08307, EC 1.2.1.5). Catalysed by aldehyde dehydrogenase (NAD(P)+): Aldh-III.
4-Hydroxy-5-phenyltetrahydro-1,3-oxazin-2-one => 5-Phenyl-1,3-oxazinane-2,4-dione. 4-Hydroxy-5-phenyltetrahydro-1,3-oxazin-2-one + NAD+ <=> 5-Phenyl-1,3-oxazinane-2,4-dione + NADH + H+ (R08310, EC 1.1.1.1). Catalysed by S-(hydroxymethyl)glutathione dehydrogenase / alcohol dehydrogenase: Fdh.
Didemethylcitalopram => Citalopram aldehyde. Didemethylcitalopram + H2O + Oxygen <=> Citalopram aldehyde + Ammonia + Hydrogen peroxide (R08348, EC 1.4.3.4). Catalysed by monoamine oxidase: 122516793.
Demethylcitalopram => Citalopram aldehyde. Demethylcitalopram + Oxygen + H2O <=> Citalopram aldehyde + Methylamine + Hydrogen peroxide (R08347, EC 1.4.3.4). Catalysed by monoamine oxidase: 122516793.
Citalopram (USP/INN) => Citalopram aldehyde. Citalopram + Oxygen + H2O <=> Citalopram aldehyde + Dimethylamine + Hydrogen peroxide (R08346, EC 1.4.3.4). Catalysed by monoamine oxidase: 122516793.
